Pentose phosphate pathway in Cutibacterium acnes ERR2221336
Subsystem of AGORA2 Cutibacterium acnes ERR2221336, a genome-scale metabolic model of Cutibacterium acnes ERR2221336, version 2.01. It holds 22 reactions and 22 genes.

- D-Arabinose <-> D-ribulose in the cytosol. arabinose isomerase (EC 5.3.1.3), no gene assigned.
- ATP + D-ribulose -> ADP + proton + D-ribulose 5-phosphate(2-) in the cytosol. D-Ribulokinase (EC 2.7.1.47), no gene assigned.
- D-ribulose 5-phosphate(2-) <-> D-xylulose 5-phosphate(2-) in the cytosol. Ribulose 5-Phosphate 3-Epimerase (EC 5.1.3.1), encoded by ERR2221336.contigs.RAST.CDS.1791.
- alpha-D-Ribose 5-phosphate + D-xylulose 5-phosphate(2-) <-> Glyceraldehyde 3-phosphate + Sedoheptulose 7-phosphate in the cytosol. Transketolase (EC 2.2.1.1), encoded by ERR2221336.contigs.RAST.CDS.1513.
- 2-deoxy-D-ribose 5-phosphate(2-) <-> Acetaldehyde + Glyceraldehyde 3-phosphate in the cytosol. 2-Deoxy-D-ribose-5-phosphate acetaldehyde-lyase (EC 4.1.2.4), encoded by ERR2221336.contigs.RAST.CDS.195 or ERR2221336.contigs.RAST.CDS.1773.
- 2-Dehydro-3-deoxy-D-gluconate 6-phosphate <-> Glyceraldehyde 3-phosphate + Pyruvate in the cytosol. 2-dehydro-3-deoxy-D-gluconate-6-phosphate (EC 4.1.2.14), encoded by (ERR2221336.contigs.RAST.CDS.1065 or ERR2221336.contigs.RAST.CDS.278) and (ERR2221336.contigs.RAST.CDS.1065 or ERR2221336.contigs.RAST.CDS.278).
- Glyceraldehyde 3-phosphate + Sedoheptulose 7-phosphate <-> D-Erythrose 4-phosphate + D-Fructose 6-phosphate in the cytosol. Transaldolase (EC 2.2.1.2), encoded by ERR2221336.contigs.RAST.CDS.976.
- Sedoheptulose 1,7-bisphosphate <-> Dihydroxyacetone phosphate + D-Erythrose 4-phosphate in the cytosol. Sedoheptulose 1,7-bisphosphate D-glyceraldehyde-3-phosphate-lyase (EC 4.1.2.13), encoded by ERR2221336.contigs.RAST.CDS.160 or ERR2221336.contigs.RAST.CDS.173.
- D-Erythrose 4-phosphate + D-xylulose 5-phosphate(2-) <-> D-Fructose 6-phosphate + Glyceraldehyde 3-phosphate in the cytosol. Transketolase (EC 2.2.1.1), encoded by ERR2221336.contigs.RAST.CDS.1513.
- ATP + Sedoheptulose 7-phosphate -> ADP + proton + Sedoheptulose 1,7-bisphosphate in the cytosol. ATPSedoheptulose 7-phosphate 1-phosphotransferase (EC 2.7.1.11), encoded by ERR2221336.contigs.RAST.CDS.1369.
- alpha-D-Ribose 5-phosphate <-> D-ribulose 5-phosphate(2-) in the cytosol. Ribose-5-Phosphate Isomerase (EC 5.3.1.6), encoded by ERR2221336.contigs.RAST.CDS.515 or ERR2221336.contigs.RAST.CDS.1507.
- ATP + 2-deoxy-D-ribose -> 2-deoxy-D-ribose 5-phosphate(2-) + ADP + proton in the cytosol. Deoxyribokinase (EC 2.7.1.15), encoded by ERR2221336.contigs.RAST.CDS.1452 or ERR2221336.contigs.RAST.CDS.1777.
- beta-D-glucose 6-phosphate + Nicotinamide adenine dinucleotide phosphate <-> 6-phospho-D-glucono-1,5-lactone + proton + Nicotinamide adenine dinucleotide phosphate - reduced in the cytosol. beta-D-Glucose-6-phosphateNADP+ 1-oxoreductase (EC 1.1.1.49), encoded by ERR2221336.contigs.RAST.CDS.492.
- 6-phospho-D-glucono-1,5-lactone + Water -> 6-Phospho-D-gluconate + proton in the cytosol. 6-Phosphogluconolactonase (EC 3.1.1.31), encoded by ERR2221336.contigs.RAST.CDS.494.
- 6-Phospho-D-gluconate + Nicotinamide adenine dinucleotide phosphate -> Carbon dioxide + Nicotinamide adenine dinucleotide phosphate - reduced + D-ribulose 5-phosphate(2-) in the cytosol. Phosphogluconate Dehydrogenase (EC 1.1.1.351, 1.1.1.44), encoded by ERR2221336.contigs.RAST.CDS.521.
- 6-Phospho-D-gluconate + Nicotinamide adenine dinucleotide -> Carbon dioxide + Nicotinamide adenine dinucleotide - reduced + D-ribulose 5-phosphate(2-) in the cytosol. phosphogluconate dehydrogenase, NAD-dependent, encoded by ERR2221336.contigs.RAST.CDS.521.
- D-Glucose 6-phosphate + Nicotinamide adenine dinucleotide phosphate -> 6-phospho-D-glucono-1,5-lactone + proton + Nicotinamide adenine dinucleotide phosphate - reduced in the cytosol. glucose 6-phosphate dehydrogenase, encoded by ERR2221336.contigs.RAST.CDS.492.
- ATP + D-gluconate -> 6-Phospho-D-gluconate + ADP + proton in the cytosol. gluconokinase (EC 2.7.1.12), encoded by ERR2221336.contigs.RAST.CDS.2220.
- ATP + D-ribose -> ADP + proton + alpha-D-Ribose 5-phosphate in the cytosol. Ribokinase (EC 2.7.1.15), encoded by ERR2221336.contigs.RAST.CDS.1452 or ERR2221336.contigs.RAST.CDS.1777.
- ATP + alpha-D-Ribose 5-phosphate <-> AMP + proton + 5-Phospho-alpha-D-ribose 1-diphosphate in the cytosol. Phosphoribosylpyrophosphate Synthetase (EC 2.7.6.1), encoded by ERR2221336.contigs.RAST.CDS.887.
- ATP + L-Ribulose -> ADP + proton + L-Ribulose 5-phosphate in the cytosol. L-ribulokinase (L-ribulose) (EC 2.7.1.16), encoded by ERR2221336.contigs.RAST.CDS.1510 or ERR2221336.contigs.RAST.CDS.1512.
- ATP + D-xylulose -> ADP + proton + D-xylulose 5-phosphate(2-) in the cytosol. Xylulokinase (EC 2.7.1.17), encoded by ERR2221336.contigs.RAST.CDS.1444.

Genes: ERR2221336.contigs.RAST.CDS.1452, ERR2221336.contigs.RAST.CDS.1777, ERR2221336.contigs.RAST.CDS.195, ERR2221336.contigs.RAST.CDS.1773, ERR2221336.contigs.RAST.CDS.1065, ERR2221336.contigs.RAST.CDS.278, ERR2221336.contigs.RAST.CDS.160, ERR2221336.contigs.RAST.CDS.173, ERR2221336.contigs.RAST.CDS.492, ERR2221336.contigs.RAST.CDS.521, ERR2221336.contigs.RAST.CDS.2220, ERR2221336.contigs.RAST.CDS.1369, ERR2221336.contigs.RAST.CDS.494, ERR2221336.contigs.RAST.CDS.887, ERR2221336.contigs.RAST.CDS.1510, ERR2221336.contigs.RAST.CDS.1512, ERR2221336.contigs.RAST.CDS.1791, ERR2221336.contigs.RAST.CDS.515, ERR2221336.contigs.RAST.CDS.1507, ERR2221336.contigs.RAST.CDS.976, ERR2221336.contigs.RAST.CDS.1513, ERR2221336.contigs.RAST.CDS.1444